# RNA biosynthesis > RNA polymerase II-dependent transcription > transcription initiation > TFIIh basal transcription factor complex > core module > component TFB5

Organism: Eucalyptus grandis
Source: MapMan bin assignment (PLAZA 5.0)

Genes assigned to this bin (1):
- LOC104443736 (general transcription and DNA repair factor IIH subunit TFB5)

Identifier: 15.3.3.5.1.7
Parent bin: RNA biosynthesis > RNA polymerase II-dependent transcription > transcription initiation > TFIIh basal transcription factor complex > core module
